Pathway: Citrate cycle (TCA cycle) - Salvelinus namaycush (lake trout)
KEGG pathway snh00020
Organism: Salvelinus namaycush (lake trout) (Eukaryotes > Animals > Fishes > other Teleostei)
Projected from a reference pathway through KEGG orthologs, so not all of it need apply to this organism.
Class: Metabolism > Carbohydrate metabolism

The citrate cycle (TCA cycle, Krebs cycle) is an important aerobic pathway for the final steps of the oxidation of carbohydrates and fatty acids. The cycle starts with acetyl-CoA, the activated form of acetate, derived from glycolysis and pyruvate oxidation for carbohydrates and from beta oxidation of fatty acids. The two-carbon acetyl group in acetyl-CoA is transferred to the four-carbon compound of oxaloacetate to form the six-carbon compound of citrate. In a series of reactions two carbons in citrate are oxidized to CO2 and the reaction pathway supplies NADH for use in the oxidative phosphorylation and other metabolic processes. The pathway also supplies important precursor metabolites including 2-oxoglutarate. At the end of the cycle the remaining four-carbon part is transformed back to oxaloacetate. According to the genome sequence data, many organisms seem to lack genes for the full cycle, but contain genes for specific segments.

Citrate cycle (TCA cycle, Krebs cycle) (module M00009, complete in this genome):
Step 1: Acetyl-CoA + Oxaloacetate <=> Citrate. Citrate + CoA <=> Acetyl-CoA + H2O + Oxaloacetate (R00351, EC 2.3.3.1). Catalysed by citrate synthase: 120059256, 120061113, 120065239.
Step 2: Citrate <=> Isocitrate. Citrate <=> cis-Aconitate + H2O (R01325, EC 4.2.1.3). Catalysed by aconitate hydratase: 120029506, 120033903, 120037725, 120046770, aco1 (120049649). Then: Isocitrate <=> cis-Aconitate + H2O (R01900, EC 4.2.1.3). Catalysed by aconitate hydratase: 120029506, 120033903, 120037725, 120046770, aco1. Alternatively: Citrate <=> Isocitrate (R01324, EC 4.2.1.3). Catalysed by aconitate hydratase: 120029506, 120033903, 120037725, 120046770, aco1.
Step 3: Isocitrate => 2-Oxoglutarate. Isocitrate + NADP+ <=> Oxalosuccinate + NADPH + H+ (R01899, EC 1.1.1.42). Catalysed by isocitrate dehydrogenase: 120041557, 120053461, 120058348, 120064113, 120066287. Then: Oxalosuccinate <=> 2-Oxoglutarate + CO2 (R00268, EC 1.1.1.42). Catalysed by isocitrate dehydrogenase: 120041557, 120053461, 120058348, 120064113, 120066287. Alternatively: Isocitrate + NADP+ <=> 2-Oxoglutarate + CO2 + NADPH + H+ (R00267, EC 1.1.1.42). Catalysed by isocitrate dehydrogenase: 120041557, 120053461, 120058348, 120064113, 120066287. Alternatively: Isocitrate + NAD+ <=> 2-Oxoglutarate + CO2 + NADH + H+ (R00709, EC 1.1.1.41). Catalysed by isocitrate dehydrogenase (NAD+): 120037819, 120043562, 120059088, 120061005, idh3b (120064067).
Step 4: 2-Oxoglutarate + Enzyme N6-(lipoyl)lysine => [Dihydrolipoyllysine-residue succinyltransferase] S-succinyldihydrolipoyllysine. 2-Oxoglutarate + Thiamin diphosphate <=> 3-Carboxy-1-hydroxypropyl-ThPP + CO2 (R00621, EC 1.2.4.2). Catalysed by 2-oxoglutarate dehydrogenase E1 component: 120020919, ogdhb (120026215), ogdha (120044986), 120063024. Then: 3-Carboxy-1-hydroxypropyl-ThPP + Enzyme N6-(lipoyl)lysine <=> [Dihydrolipoyllysine-residue succinyltransferase] S-succinyldihydrolipoyllysine + Thiamin diphosphate (R03316, EC 1.2.4.2). Catalysed by 2-oxoglutarate dehydrogenase E1 component: 120020919, ogdhb, ogdha, 120063024. Alternatively: 2-Oxoglutarate + Enzyme N6-(lipoyl)lysine <=> [Dihydrolipoyllysine-residue succinyltransferase] S-succinyldihydrolipoyllysine + CO2 (R01700, EC 1.2.4.2). Catalysed by 2-oxoglutarate dehydrogenase E1 component: 120020919, ogdhb, ogdha, 120063024.
Step 5: [Dihydrolipoyllysine-residue succinyltransferase] S-succinyldihydrolipoyllysine <=> Succinyl-CoA + Enzyme N6-(dihydrolipoyl)lysine. Succinyl-CoA + Enzyme N6-(dihydrolipoyl)lysine <=> CoA + [Dihydrolipoyllysine-residue succinyltransferase] S-succinyldihydrolipoyllysine (R02570, EC 2.3.1.61). Catalysed by 2-oxoglutarate dehydrogenase E2 component (dihydrolipoamide succinyltransferase): 120023540, 120036270, 120038698, 120060300.
Step 6: Enzyme N6-(dihydrolipoyl)lysine <=> Enzyme N6-(lipoyl)lysine. Enzyme N6-(dihydrolipoyl)lysine + NAD+ <=> Enzyme N6-(lipoyl)lysine + NADH + H+ (R07618, EC 1.8.1.4). Catalysed by dihydrolipoyl dehydrogenase: 120052383, 120066133.
Step 7: Succinyl-CoA <=> Succinate. GTP + Succinate + CoA <=> GDP + Orthophosphate + Succinyl-CoA (R00432, EC 6.2.1.4). Catalysed by succinyl-CoA synthetase alpha subunit: 120034969, 120052174; succinyl-CoA synthetase beta subunit: 120058381, 120060021, 120064282, 120065097. Alternatively: ITP + Succinate + CoA <=> IDP + Orthophosphate + Succinyl-CoA (R00727, EC 6.2.1.4). Catalysed by succinyl-CoA synthetase alpha subunit: 120034969, 120052174; succinyl-CoA synthetase beta subunit: 120058381, 120060021, 120064282, 120065097.
Step 8: Succinate <=> Fumarate. Quinone + Succinate <=> Hydroquinone + Fumarate (R02164, EC 1.3.5.1). Catalysed by succinate dehydrogenase (ubiquinone) flavoprotein subunit: 120021976, 120026929, 120030808; succinate dehydrogenase (ubiquinone) iron-sulfur subunit: 120060714, sdhb (120060913), 120065159; succinate dehydrogenase (ubiquinone) cytochrome b560 subunit: 120020148, 120056167; succinate dehydrogenase (ubiquinone) membrane anchor subunit: 120018279, 120028607.
Step 9: Fumarate <=> (S)-Malate. (S)-Malate <=> Fumarate + H2O (R01082, EC 4.2.1.2). Catalysed by fumarate hydratase, class II: 120017969, 120043042.
Step 10: (S)-Malate <=> Oxaloacetate. (S)-Malate + NAD+ <=> Oxaloacetate + NADH + H+ (R00342, EC 1.1.1.37). Catalysed by malate dehydrogenase: 120032408, 120041728, 120042935, 120065478; malate dehydrogenase: 120030778, 120057019.

Pyruvate oxidation, pyruvate => acetyl-CoA (module M00307, complete in this genome):
Step 1: Pyruvate + Thiamin diphosphate => 2-(alpha-Hydroxyethyl)thiamine diphosphate. Pyruvate + Thiamin diphosphate <=> 2-(alpha-Hydroxyethyl)thiamine diphosphate + CO2 (R00014, EC 1.2.4.1). Catalysed by pyruvate dehydrogenase E1 component subunit alpha: 120017377, 120021461, 120027844, 120050321, 120057289; pyruvate dehydrogenase E1 component subunit beta: 120037544, 120037987.
Step 2: 2-(alpha-Hydroxyethyl)thiamine diphosphate + Enzyme N6-(lipoyl)lysine <=> [Dihydrolipoyllysine-residue acetyltransferase] S-acetyldihydrolipoyllysine + Thiamin diphosphate (R03270, EC 1.2.4.1). Catalysed by pyruvate dehydrogenase E1 component subunit alpha: 120017377, 120021461, 120027844, 120050321, 120057289; pyruvate dehydrogenase E1 component subunit beta: 120037544, 120037987.
Step 3: [Dihydrolipoyllysine-residue acetyltransferase] S-acetyldihydrolipoyllysine <=> Acetyl-CoA + Enzyme N6-(dihydrolipoyl)lysine. Acetyl-CoA + Enzyme N6-(dihydrolipoyl)lysine <=> CoA + [Dihydrolipoyllysine-residue acetyltransferase] S-acetyldihydrolipoyllysine (R02569, EC 2.3.1.12). Catalysed by pyruvate dehydrogenase E2 component (dihydrolipoyllysine-residue acetyltransferase): dlat (120042411), 120043439.
Alternative to steps 1-3: Pyruvate => Acetyl-CoA. Pyruvate + CoA + NAD+ <=> Acetyl-CoA + CO2 + NADH + H+ (R00209, EC 1.2.1.104). Catalysed by pyruvate dehydrogenase E1 component subunit alpha: 120017377, 120021461, 120027844, 120050321, 120057289; pyruvate dehydrogenase E1 component subunit beta: 120037544, 120037987; dihydrolipoyl dehydrogenase: 120052383, 120066133; pyruvate dehydrogenase E2 component (dihydrolipoyllysine-residue acetyltransferase): dlat, 120043439.
Step 4: Enzyme N6-(dihydrolipoyl)lysine <=> Enzyme N6-(lipoyl)lysine. Reaction R07618 (120052383, 120066133), as in step 6 of module M00009.

Further reactions:
Acetyl-CoA + Oxaloacetate <=> Citrate. ATP + Citrate + CoA <=> ADP + Orthophosphate + Acetyl-CoA + Oxaloacetate (R00352, EC 2.3.3.8). Catalysed by ATP citrate (pro-S)-lyase: 120029513, 120033928, 120035732.
Oxaloacetate => Phosphoenolpyruvate. GTP + Oxaloacetate <=> GDP + Phosphoenolpyruvate + CO2 (R00431, EC 4.1.1.32). Catalysed by phosphoenolpyruvate carboxykinase (GTP): 120028089, 120051050, pck1 (120064490).
Oxaloacetate => Phosphoenolpyruvate. ITP + Oxaloacetate <=> IDP + Phosphoenolpyruvate + CO2 (R00726, EC 4.1.1.32). Catalysed by phosphoenolpyruvate carboxykinase (GTP): 120028089, 120051050, pck1.
Pyruvate => Oxaloacetate. ATP + Pyruvate + HCO3- <=> ADP + Orthophosphate + Oxaloacetate (R00344, EC 6.4.1.1). Catalysed by pyruvate carboxylase: 120021346, 120057232.

Compounds on the reference map, across all species:
Pyruvate; Acetyl-CoA; 2-Oxoglutarate; Oxaloacetate; Succinate; Thiamin diphosphate; Phosphoenolpyruvate; Succinyl-CoA; Fumarate; (S)-Malate; Citrate; Isocitrate; cis-Aconitate; 2-(alpha-Hydroxyethyl)thiamine diphosphate; Oxalosuccinate; 3-Carboxy-1-hydroxypropyl-ThPP; Enzyme N6-(lipoyl)lysine; Enzyme N6-(dihydrolipoyl)lysine; [Dihydrolipoyllysine-residue succinyltransferase] S-succinyldihydrolipoyllysine; [Dihydrolipoyllysine-residue acetyltransferase] S-acetyldihydrolipoyllysine

Modules complete in this genome:
Citrate cycle, first carbon oxidation, oxaloacetate => 2-oxoglutarate (M00010)
Citrate cycle, second carbon oxidation, 2-oxoglutarate => oxaloacetate (M00011)
Gluconeogenesis, oxaloacetate => fructose-6P (M00003)
Citrate cycle (TCA cycle, Krebs cycle) (M00009)
Pyruvate oxidation, pyruvate => acetyl-CoA (M00307)

Related pathways:
Glycolysis / Gluconeogenesis; Ascorbate and aldarate metabolism; Fatty acid biosynthesis; Fatty acid elongation; Fatty acid degradation; Oxidative phosphorylation; Arginine biosynthesis; Alanine, aspartate and glutamate metabolism; Valine, leucine and isoleucine degradation; Tyrosine metabolism; D-Amino acid metabolism; Glyoxylate and dicarboxylate metabolism
